Pathway: D-Amino acid metabolism - Thermosynechococcus sichuanensis
KEGG pathway tsq00470
Organism: Thermosynechococcus sichuanensis (Prokaryotes > Bacteria > Cyanobacteriota > Thermosynechococcus)
Genes are placed on KEGG's reference pathway by orthology. The organism may not use every step.
Only part of this genome's gene assignments is listed here.
Class: Metabolism > Metabolism of other amino acids

## Reactions
  D-Glutamine => D-Glutamate. D-Glutamine + H2O <=> D-Glutamate + Ammonia (R01579, EC 3.5.1.2). Catalysed by phosphoribosylformylglycinamidine synthase subunit PurQ / glutaminase: purQ (D3A95_07340).
  meso-2,6-Diaminoheptanedioate => L-Lysine. meso-2,6-Diaminoheptanedioate <=> L-Lysine + CO2 (R00451, EC 4.1.1.20). Catalysed by diaminopimelate decarboxylase: lysA (D3A95_10300).
